Purine metabolism in Nocardia mexicana NBRC 108244
Subsystem of EMBL GEMs Nocardia mexicana NBRC 108244, a genome-scale metabolic model of Nocardia mexicana NBRC 108244. It holds 3 reactions and 3 genes.
The model file names no subsystems; reactions are grouped by the subsystem or pathway that their identifiers have in BiGG, VMH, KEGG or MetaCyc, so a group may be only a fragment of its pathway.

1. Allantoin transport in via proton symport
   Allantoin [extracellular space] + H+ [extracellular space] ⇌ Allantoin [cytosol] + H+ [cytosol]
   Genes: WP_068023774.1

2. Gnnuc, EC 3.2.2.8
   Guanosine + H2O → Guanine + D-Ribose  (cytosol)
   Genes: WP_068027271.1

3. Nucleoside diphosphate kinase  ATPIDP, EC 2.7.4.6
   ATP + IDP → ADP + ITP  (cytosol)
   Genes: WP_068021124.1